# Glycerolipid metabolism - Agrobacterium fabrum
KEGG pathway atu00561
Organism: Agrobacterium fabrum (Prokaryotes > Bacteria > Alphaproteobacteria > Agrobacterium)
Derived from the reference map by orthology, which does not show that the pathway is active here.
Class: Metabolism > Lipid metabolism

## Reactions
* 1-Acyl-sn-glycerol 3-phosphate => Phosphatidate. Phosphatidate + CoA <=> 1-Acyl-sn-glycerol 3-phosphate + Acyl-CoA (R02241, EC 2.3.1.51). Catalysed by 1-acyl-sn-glycerol-3-phosphate acyltransferase: plsC (Atu3609).
* Glycerol => sn-Glycerol 3-phosphate. ATP + Glycerol <=> ADP + sn-Glycerol 3-phosphate (R00847, EC 2.7.1.30). Catalysed by glycerol kinase: glpK (Atu3890), glpK (Atu1903).
* Acyl phosphate + sn-Glycerol 3-phosphate => 1-Acyl-sn-glycerol 3-phosphate. Acyl phosphate + sn-Glycerol 3-phosphate <=> 1-Acyl-sn-glycerol 3-phosphate + Orthophosphate (R12241, EC 2.3.1.275). Catalysed by acyl phosphate:glycerol-3-phosphate acyltransferase: Atu1306.
* 1,2-Diacyl-sn-glycerol => Phosphatidate. ATP + 1,2-Diacyl-sn-glycerol <=> ADP + Phosphatidate (R02240, EC 2.7.1.107). Catalysed by diacylglycerol kinase (ATP): dgk (Atu1889).
* Digalactosyl-diacylglycerol => 1,2-Diacyl-3-beta-D-galactosyl-sn-glycerol. Digalactosyl-diacylglycerol + H2O <=> 1,2-Diacyl-3-beta-D-galactosyl-sn-glycerol + D-Galactose (R04470, EC 3.2.1.22). Catalysed by alpha-galactosidase: melA (Atu4665), melA (Atu4660).
* Glycerone => Glycerone phosphate. ATP + Glycerone <=> ADP + Glycerone phosphate (R01011, EC 2.7.1.29). Catalysed by triose/dihydroxyacetone kinase / FAD-AMP lyase (cyclizing): dhbK (Atu3543).
* D-Glyceraldehyde <=> D-Glycerate. D-Glyceraldehyde + NAD+ + H2O <=> D-Glycerate + NADH + H+ (R01752, EC 1.2.1.3). Catalysed by aldehyde dehydrogenase (NAD+): Atu3950, Atu3401, Atu4849, Atu4153.
* D-Glycerate => 2-Phospho-D-glycerate. D-Glycerate + ATP <=> 2-Phospho-D-glycerate + ADP (R08572, EC 2.7.1.165). Catalysed by glycerate 2-kinase: Atu5334, Atu3232.
* Glycerol <=> D-Glyceraldehyde. Glycerol + NADP+ <=> D-Glyceraldehyde + NADPH + H+ (R01041, EC 1.1.1.2). Catalysed by alcohol dehydrogenase (NADP+): Atu1557, adh (Atu2022).
* Acyl-[acyl-carrier protein] => Acyl phosphate. Acyl-[acyl-carrier protein] + Orthophosphate <=> Acyl phosphate + Acyl-carrier protein (R12240, EC 2.3.1.274). Catalysed by phosphate acyltransferase: plsX (Atu1178).
